Candidatus Thiodictyon syntrophicum Cad16T
==========================================

Carbohydrate-active enzymes of this genome, by CAZy family (locus or protein name [GenBank protein]).
Taxonomy ID: 1166950
Lineage: cellular organisms; Bacteria; Pseudomonadati; Pseudomonadota; Gammaproteobacteria; Chromatiales; Chromatiaceae; Thiodictyon
Glycoside Hydrolases (GH) in 37 proteins; GlycosylTransferases (GT) in 99 proteins; Carbohydrate Esterases (CE) in 2 proteins; Carbohydrate-Binding Modules (CBM) in 15 proteins

GH1 (2): THSYN_29560 [AUB85081.1]; THSYN_09820 [AUB81218.1]
GH3 (1): THSYN_09395 [AUB81146.1]
GH13 (2): THSYN_08350 [AUB80957.1]; THSYN_11610 [AUB81534.1]
GH15 (1): THSYN_15710 [AUB84797.1]
GH23 (5): THSYN_06455 [AUB80629.1]; THSYN_17105 [AUB82492.1]; THSYN_00545 [AUB79594.1]; THSYN_11195 [AUB81462.1]; THSYN_11575 [AUB81528.1]
GH23+CBM50+CBM50 (1): THSYN_20345 [AUB83062.1]
GH31+CBM20+CBM20 (1): THSYN_15015 [AUB82132.1]
GH57 (2): THSYN_28265 [AUB84451.1]; THSYN_21505 [AUB83264.1]
GH72 (1): THSYN_31230 (fragment) [AUB85398.1]
GH77 (2): THSYN_00815 [AUB84600.1]; THSYN_00315 [AUB79556.1]
GH103 (3): THSYN_12600 [AUB84749.1]; THSYN_08435 [AUB80972.1]; THSYN_08450 (fragment) [AUB80975.1]
GH119 (1): THSYN_32380 [AUB85601.1]
GH144 (1): THSYN_13470 [AUB84764.1]
GH171 (1): THSYN_21620 [AUB83285.1]
GH186 (1): THSYN_12895 [AUB81770.1]
GHnc (4): THSYN_30245 [AUB85200.1]; THSYN_02810 [AUB79999.1]; THSYN_16065 [AUB84800.1]; THSYN_23295 [AUB83582.1]
GT1 (1): THSYN_08185 [AUB84695.1]
GT2 (34): THSYN_28780 [AUB84532.1]; THSYN_28805 [AUB84537.1]; THSYN_16365 [AUB84806.1]; THSYN_26650 [AUB84166.1]; THSYN_02155 [AUB84612.1]; THSYN_26605 (fragment) [AUB84157.1]; THSYN_28775 [AUB84531.1]; THSYN_29200 [AUB85322.1]; THSYN_12905 [AUB81772.1]; THSYN_16720 [AUB82424.1]; THSYN_06750 [AUB80679.1]; THSYN_16345 [AUB82361.1]; THSYN_16355 [AUB82363.1]; THSYN_24945 [AUB83871.1]; THSYN_22615 [AUB83464.1]; THSYN_24955 [AUB83873.1]; THSYN_22635 [AUB83468.1]; THSYN_22620 [AUB83465.1]; THSYN_05460 [AUB80447.1]; THSYN_06740 [AUB80677.1]; THSYN_19400 [AUB82895.1]; THSYN_22590 [AUB83459.1]; THSYN_07165 [AUB80752.1]; THSYN_24985 [AUB83876.1]; THSYN_16930 [AUB82460.1]; THSYN_00225 [AUB79539.1]; THSYN_06725 [AUB80674.1]; THSYN_22610 [AUB83463.1]; THSYN_22595 [AUB83460.1]; THSYN_02955 [AUB80023.1]; THSYN_21095 [AUB83192.1]; THSYN_22580 [AUB83457.1]; THSYN_22975 [AUB83528.1]; THSYN_19465 [AUB82908.1]
GT4 (38): THSYN_32280 [AUB85585.1]; THSYN_30330 (fragment) [AUB85213.1]; THSYN_24895 [AUB84933.1]; THSYN_28765 [AUB84529.1]; THSYN_28770 [AUB84530.1]; THSYN_30915 [AUB85313.1]; THSYN_16935 [AUB84818.1]; THSYN_28755 [AUB84527.1]; THSYN_22640 [AUB83469.1]; THSYN_12300 [AUB81665.1]; THSYN_02410 [AUB79927.1]; THSYN_19485 [AUB82912.1]; THSYN_23490 [AUB83618.1]; THSYN_02435 [AUB79932.1]; THSYN_21165 [AUB83203.1]; THSYN_24820 [AUB83848.1]; THSYN_16960 [AUB82465.1]; THSYN_16715 [AUB82423.1]; THSYN_02440 [AUB79933.1]; THSYN_02415 [AUB79928.1]; THSYN_05840 [AUB80517.1]; THSYN_06755 [AUB80680.1]; THSYN_24925 [AUB83867.1]; THSYN_17260 [AUB82519.1]; THSYN_21180 [AUB83206.1]; THSYN_24880 [AUB83859.1]; THSYN_24980 (fragment) [AUB83875.1]; THSYN_00825 [AUB79641.1]; THSYN_06005 [AUB80548.1]; THSYN_22600 [AUB83461.1]; THSYN_05855 [AUB80519.1]; THSYN_22625 [AUB83466.1]; THSYN_24800 [AUB83846.1]; THSYN_02400 [AUB79925.1]; THSYN_24910 [AUB83864.1]; THSYN_06010 [AUB80549.1]; THSYN_23485 [AUB83617.1]; THSYN_16970 [AUB82466.1]
GT5 (3): THSYN_21490 [AUB83261.1]; THSYN_11615 [AUB81535.1]; THSYN_10055 [AUB81262.1]
GT9 (1): THSYN_05860 [AUB80520.1]
GT19 (1): THSYN_21825 [AUB83318.1]
GT28 (2): THSYN_17615 [AUB84826.1]; THSYN_03515 [AUB80120.1]
GT30 (1): THSYN_24225 [AUB83755.1]
GT35 (2): THSYN_21245 [AUB83217.1]; THSYN_07805 [AUB80864.1]
GT41 (1): THSYN_28870 [AUB84550.1]
GT51 (5): THSYN_12995 [AUB84757.1]; THSYN_27645 [AUB84338.1]; THSYN_22335 [AUB83413.1]; THSYN_08265 [AUB80940.1]; THSYN_02175 [AUB79881.1]
GT84+GH189+GH94 (1): THSYN_19190 [AUB84848.1]
GT119 (3): THSYN_23300 [AUB83583.1]; THSYN_03510 [AUB80119.1]; THSYN_14655 [AUB82064.1]
GT121 (2): THSYN_21160 [AUB83202.1]; THSYN_06015 [AUB80550.1]
GTnc (4): THSYN_28825 [AUB84541.1]; THSYN_28830 [AUB84542.1]; THSYN_21645 [AUB83290.1]; THSYN_16945 [AUB82462.1]
CE4 (1): THSYN_02940 [AUB80020.1]
CE11 (1): THSYN_03550 [AUB84633.1]
CBM8+GH44 (1): THSYN_20915 [AUB83159.1]
CBM22+GH5 (1): THSYN_00710 [AUB79622.1]
CBM26+GH13 (1): THSYN_14005 [AUB81948.1]
CBM32 (1): THSYN_09830 [AUB81220.1]
CBM48+GH13 (3): THSYN_00805 [AUB79638.1]; THSYN_21510 [AUB83265.1]; THSYN_22985 [AUB83530.1]
CBM50 (6): THSYN_09570 [AUB84710.1]; THSYN_22290 [AUB83405.1]; THSYN_08750 [AUB81030.1]; THSYN_04180 [AUB80237.1]; THSYN_00435 [AUB79575.1]; THSYN_20450 [AUB83081.1]